Gut microbiome atlas model msp_0508: Fatty acid elongation
Organism: unclassified Bacteroidales (metagenomic species pangenome msp_0508)
11 reactions.
The model file names no subsystems; reactions are grouped by the subsystem or pathway that their identifiers have in BiGG, VMH, KEGG or MetaCyc, so a group may be only a fragment of its pathway.

1. (S)-3-Hydroxydodecanoyl-CoA hydro-lyase (rxn02911), EC 4.2.1.17, 4.2.1.74
   (S)-3-Hydroxydodecanoyl-CoA <-> H2O + (2E)-Dodecenoyl-CoA  (cytosol)

2. (S)-3-Hydroxyhexadecanoyl-CoA:NAD+ oxidoreductase (rxn03239), EC 1.1.1.35, 1.1.1.211
   NAD + (S)-3-Hydroxyhexadecanoyl-CoA <-> NADH + H+ + 3-Oxopalmitoyl-CoA  (cytosol)

3. (S)-3-Hydroxyhexadecanoyl-CoA hydro-lyase (rxn03240), EC 4.2.1.17, 4.2.1.74
   (S)-3-Hydroxyhexadecanoyl-CoA <-> H2O + (2E)-Hexadecenoyl-CoA  (cytosol)

4. (S)-3-Hydroxytetradecanoyl-CoA hydro-lyase (rxn03241), EC 4.2.1.17, 4.2.1.74
   (S)-3-Hydroxytetradecanoyl-CoA <-> H2O + (2E)-Tetradecenoyl-CoA  (cytosol)

5. (S)-3-Hydroxydodecanoyl-CoA:NAD+ oxidoreductase (rxn03242), EC 1.1.1.35, 1.1.1.211
   NAD + (S)-3-Hydroxydodecanoyl-CoA <-> NADH + H+ + 3-Oxododecanoyl-CoA  (cytosol)

6. (S)-Hydroxydecanoyl-CoA hydro-lyase (rxn03245), EC 4.2.1.17, 4.2.1.74
   (S)-Hydroxydecanoyl-CoA <-> H2O + (2E)-Decenoyl-CoA  (cytosol)

7. (S)-Hydroxyoctanoyl-CoA:NAD+ oxidoreductase (rxn03246), EC 1.1.1.35, 1.1.1.211
   NADH + H+ + 3-Oxooctanoyl-CoA -> NAD + (S)-Hydroxyoctanoyl-CoA  (cytosol)

8. (S)-Hydroxyoctanoyl-CoA hydro-lyase (rxn03247), EC 4.2.1.17, 4.2.1.74
   (S)-Hydroxyoctanoyl-CoA <-> H2O + (2E)-Octenoyl-CoA  (cytosol)

9. (S)-Hydroxyhexanoyl-CoA:NAD+ oxidoreductase (rxn03249), EC 1.1.1.35, 1.1.1.211
   NADH + H+ + 3-Oxohexanoyl-CoA -> NAD + (S)-Hydroxyhexanoyl-CoA  (cytosol)

10. (S)-Hydroxyhexanoyl-CoA hydro-lyase (rxn03250), EC 4.2.1.17, 4.2.1.74
   (S)-Hydroxyhexanoyl-CoA <-> H2O + (2E)-Hexenoyl-CoA  (cytosol)

11. (S)-3-Hydroxytetradecanoyl-CoA:NAD+ oxidoreductase (rxn06777), EC 1.1.1.35, 1.1.1.211
   NAD + (S)-3-Hydroxytetradecanoyl-CoA <-> NADH + H+ + 3-Oxotetradecanoyl-CoA  (cytosol)